Protein homeostasis > protein quality control > ribosome-associated chaperone activities > NAC chaperone heterodimer > subunit beta
Panicum hallii, MapMan bin assignment (PLAZA 5.0)

Identifier: 19.1.2.1.2
Parent bin: Protein homeostasis > protein quality control > ribosome-associated chaperone activities > NAC chaperone heterodimer

Genes assigned to this bin (3):
- Pahal.9G009700
- Pahal.9G217200
- Pahal.9G636600
